Pathway: Melanoma - Phocoena sinus (vaquita)
KEGG pathway psiu05218
Organism: Phocoena sinus (vaquita) (Eukaryotes > Animals > Mammals > Artiodactyla)
The steps and any description are KEGG's general ones. This genome's genes are matched to them by orthology.
Class: Human Diseases > Cancer: specific types

## Interactions and regulation (reference wiring, genes placed by orthology)
  Key: -> activation, -| inhibition, => induced expression, =| repressed expression, --- binding, -+- dissociation, ..> indirect effect, -/- lost interaction, ... state change.
  BRAF -> MAP2K1/MAP2K2 (phosphorylation)
  MAP2K1/MAP2K2 -> MAPK1/MAPK3 (phosphorylation)
  MAPK1/MAPK3 => CCND1; CDK4
  EGF group (EGF, FGF1, FGF2, FGF8, FGF20, FGF16, FGF7, FGF18, FGF22, FGF10, FGF5, FGF17, FGF4, FGF3, FGF6, FGF19, FGF21, FGF23, PDGFA, PDGFB, PDGFC, PDGFD, IGF1, HGF, 116758288 [FGF2]) -> EGFR group (EGFR, FGFR1, PDGFRA, IGF1R, PDGFRB, MET)
  EGFR group -> HRAS group (HRAS, KRAS, NRAS, 116751649 [HRAS])
  HRAS group -> BRAF/RAF1/ARAF; PIK3CD group (PIK3CD, PIK3CB, PIK3CA, PIK3R1, PIK3R2, 116742613 [PIK3R1_2_3])
  PIK3CD group -> AKT2/AKT1/AKT3 via Phosphatidylinositol-3,4,5-trisphosphate
  AKT2/AKT1/AKT3 -| BAD
  BRAF/RAF1/ARAF -> MAP2K1/MAP2K2 (phosphorylation)
  PTEN -/- Phosphatidylinositol-3,4,5-trisphosphate
  CDKN2A -/- MDM2
  MDM2 -| TP53
  TP53 => CDKN1A
  CDKN1A -| the complex of CDK4/CDK6 + CCND1
  the complex of CDK4/CDK6 + CCND1 phosphorylates RB1
  NRAS -> BRAF/RAF1/ARAF; PIK3CD group
  CDKN2A -/- the complex of CDK4/CDK6 + CCND1
  TP53 -/- CDKN1A; GADD45A/GADD45B/GADD45G; BAX; BAK1; DDB2; POLK
  E2F1/E2F2/E2F3 -+- RB1

## Genes
  PIK3CD (116751286): phosphatidylinositol 4,5-bisphosphate 3-kinase catalytic subunit delta isoform isoform X1 [K00922; EC 2.7.1.153]
  PIK3CB (116752953): phosphatidylinositol 4,5-bisphosphate 3-kinase catalytic subunit beta isoform isoform X1 [K00922; EC 2.7.1.153]
  PIK3CA (116752990): phosphatidylinositol 4,5-bisphosphate 3-kinase catalytic subunit alpha isoform [K00922; EC 2.7.1.153]
  PTEN (116741761): phosphatidylinositol 3,4,5-trisphosphate 3-phosphatase and dual-specificity protein phosphatase PTEN [K01110; EC 3.1.3.16, 3.1.3.48, 3.1.3.67]
  CDK4 (116760381): cyclin-dependent kinase 4 isoform X1 [K02089; EC 2.7.11.22]
  CDK6 (116759522): cyclin-dependent kinase 6 [K02091; EC 2.7.11.22]
  BAD (116758242): bcl2-associated agonist of cell death [K02158]
  BAX (116744670): apoptosis regulator BAX isoform X1 [K02159]
  116742613: phosphoinositide-3-kinase regulatory subunit alpha/beta/delta [K02649]
  PIK3R1 (116750604): phosphatidylinositol 3-kinase regulatory subunit alpha isoform X1 [K02649]
  PIK3R2 (116751944): phosphatidylinositol 3-kinase regulatory subunit beta [K02649]
  116751649: uncharacterized protein LOC116751649 [K02833]
  HRAS (116757893): GTPase HRas isoform X1 [K02833]
  POLK (116750717): DNA polymerase kappa [K03511; EC 2.7.7.7]
  EGF (116754608): pro-epidermal growth factor isoform X1 [K04357]
  FGF8 (116741677): fibroblast growth factor 8 isoform X1 [K04358]
  FGF20 (116746806): fibroblast growth factor 20 [K04358]
  FGF16 (116747847): fibroblast growth factor 16 [K04358]
  FGF7 (116749192): fibroblast growth factor 7 [K04358]
  FGF18 (116750440): fibroblast growth factor 18 isoform X1 [K04358]
  FGF22 (116750545): LOW QUALITY PROTEIN: fibroblast growth factor 22 [K04358]
  FGF10 (116751461): fibroblast growth factor 10 [K04358]
  FGF5 (116754298): fibroblast growth factor 5 [K04358]
  FGF17 (116755801): fibroblast growth factor 17 isoform X1 [K04358]
  FGF4 (116757391): fibroblast growth factor 4 [K04358]
  FGF3 (116757392): fibroblast growth factor 3 [K04358]
  FGF6 (116760979): fibroblast growth factor 6 [K04358]
  PDGFA (116740378): platelet-derived growth factor subunit A isoform X1 [K04359]
  EGFR (116759758): epidermal growth factor receptor isoform X1 [K04361; EC 2.7.10.1]
  FGFR1 (116746732): LOW QUALITY PROTEIN: fibroblast growth factor receptor 1 [K04362; EC 2.7.10.1]
  PDGFRA (116754045): platelet-derived growth factor receptor alpha isoform X1 [K04363; EC 2.7.10.1]
  BRAF (116759212): serine/threonine-protein kinase B-raf isoform X1 [K04365; EC 2.7.11.1]
  RAF1 (116761625): RAF proto-oncogene serine/threonine-protein kinase isoform X1 [K04366; EC 2.7.11.1]
  MAP2K1 (116747589): LOW QUALITY PROTEIN: dual specificity mitogen-activated protein kinase kinase 1 [K04368; EC 2.7.12.2]
  MAP2K2 (116751189): dual specificity mitogen-activated protein kinase kinase 2 [K04369; EC 2.7.12.2]
  MAPK1 (116738910): mitogen-activated protein kinase 1 [K04371; EC 2.7.11.24]
  MAPK3 (116740620): mitogen-activated protein kinase 3 isoform X1 [K04371; EC 2.7.11.24]
  GADD45A (116740948): growth arrest and DNA damage-inducible protein GADD45 alpha isoform X1 [K04402]
  GADD45B (116752262): growth arrest and DNA damage-inducible protein GADD45 beta [K04402]
  GADD45G (116756129): growth arrest and DNA damage-inducible protein GADD45 gamma [K04402]
  TP53 (116745739): cellular tumor antigen p53 [K04451]
  AKT2 (116743673): RAC-beta serine/threonine-protein kinase [K04456; EC 2.7.11.1]
  AKT1 (116748950): RAC-alpha serine/threonine-protein kinase isoform X1 [K04456; EC 2.7.11.1]
  AKT3 (116759669): RAC-gamma serine/threonine-protein kinase isoform X1 [K04456; EC 2.7.11.1]
  CCND1 (116757387): G1/S-specific cyclin-D1 isoform X1 [K04503]
  IGF1R (116748753): insulin-like growth factor 1 receptor isoform X1 [K05087; EC 2.7.10.1]
  PDGFRB (116751332): platelet-derived growth factor receptor beta isoform X1 [K05089; EC 2.7.10.1]
  MET (116759279): hepatocyte growth factor receptor isoform X1 [K05099; EC 2.7.10.1]
  PDGFC (116754109): platelet-derived growth factor C isoform X1 [K05450]
  PDGFD (116758674): platelet-derived growth factor D isoform X1 [K05450]
  IGF1 (116760902): LOW QUALITY PROTEIN: insulin-like growth factor I [K05459]
  HGF (116759711): hepatocyte growth factor isoform X1 [K05460]
  CDH1 (116743680): cadherin-1 [K05689]
  RB1 (116743055): retinoblastoma-associated protein [K06618]
  E2F3 (116762281): transcription factor E2F3 isoform X1 [K06620]
  CDKN2A (116756160): cyclin-dependent kinase inhibitor 2A isoform X1 [K06621]
  CDKN1A (116762584): cyclin-dependent kinase inhibitor 1 isoform X1 [K06625]
  MDM2 (116760130): E3 ubiquitin-protein ligase Mdm2 isoform X1 [K06643; EC 2.3.2.27]
  KRAS (116760326): GTPase KRas isoform X1 [K07827]
  NRAS (116739088): GTPase NRas [K07828]
  ARAF (116747370): serine/threonine-protein kinase A-Raf isoform X1 [K08845; EC 2.7.11.1]
  E2F2 (116748863): transcription factor E2F2 isoform X1 [K09389]
  MITF (116762354): microphthalmia-associated transcription factor isoform X1 [K09455]
  DDB2 (116757742): DNA damage-binding protein 2 isoform X1 [K10140]
  BAK1 (116762061): bcl-2 homologous antagonist/killer isoform X1 [K14021]
  PDGFB (116761017): platelet-derived growth factor subunit B isoform X1 [K17386]
  E2F1 (116740076): transcription factor E2F1 [K17454]
  FGF1 (116751451): fibroblast growth factor 1 isoform X1 [K18496]
  FGF2 (116753904): LOW QUALITY PROTEIN: fibroblast growth factor 2 [K18497]
  116758288: fibroblast growth factor 2 [K18497]
  FGF23 (116761246): fibroblast growth factor 23 [K22428]
  FGF21 (116744336): fibroblast growth factor 21 [K22429]
  FGF19 (116758422): fibroblast growth factor 19 [K22603]
